# Nicotinate and nicotinamide metabolism - Vescimonas fastidiosa
KEGG pathway vfa00760
Organism: Vescimonas fastidiosa (Prokaryotes > Bacteria > Clostridia > Vescimonas)
Derived from the reference map by orthology, which does not show that the pathway is active here.
Class: Metabolism > Metabolism of cofactors and vitamins

Reactions:
Nicotinate D-ribonucleotide <=> Deamino-NAD+. ATP + Nicotinate D-ribonucleotide <=> Diphosphate + Deamino-NAD+ (R03005, EC 2.7.7.18). Catalysed by nicotinate-nucleotide adenylyltransferase: nadD (MM35RIKEN_00560).
Deamino-NAD+ => NAD+. ATP + Deamino-NAD+ + Ammonia <=> AMP + Diphosphate + NAD+ (R00189, EC 6.3.1.5). Catalysed by NAD+ synthase: MM35RIKEN_17420.
Nicotinate => 6-Hydroxynicotinate. Nicotinate + NADP+ + H2O <=> 6-Hydroxynicotinate + NADPH + H+ (R01720, EC 1.17.1.5). Catalysed by nicotinate dehydrogenase small FeS subunit: MM35RIKEN_03290.
Nicotinate D-ribonucleotide <=> Nicotinate. Nicotinate D-ribonucleotide + Diphosphate + ADP + Orthophosphate <=> Nicotinate + 5-Phospho-alpha-D-ribose 1-diphosphate + ATP + H2O + H+ (R01724, EC 6.3.4.21). Catalysed by nicotinate phosphoribosyltransferase: MM35RIKEN_09540.
Nicotinate D-ribonucleotide => Nicotinate D-ribonucleoside. Nicotinate D-ribonucleotide + H2O <=> Nicotinate D-ribonucleoside + Orthophosphate (R03346, EC 3.1.3.5). Catalysed by 5'-nucleotidase: MM35RIKEN_08900.
Nicotinate D-ribonucleoside <=> Nicotinate. Nicotinate D-ribonucleoside + Orthophosphate <=> Nicotinate + alpha-D-Ribose 1-phosphate + H+ (R02295, EC 2.4.2.1). Catalysed by purine-nucleoside phosphorylase: pupG (MM35RIKEN_01830); purine-nucleoside phosphorylase: deoD (MM35RIKEN_04600).
Deamino-NAD+ => Nicotinate D-ribonucleotide. Deamino-NAD+ + H2O <=> AMP + Nicotinate D-ribonucleotide (R03004, EC 3.6.1.9). Catalysed by nucleoside triphosphate diphosphatase: MM35RIKEN_15940.
NAD+ => Nicotinamide D-ribonucleotide. NAD+ + H2O <=> AMP + Nicotinamide D-ribonucleotide (R00103, EC 3.6.1.9). Catalysed by nucleoside triphosphate diphosphatase: MM35RIKEN_15940.
Nicotinamide D-ribonucleotide <=> NAD+. ATP + Nicotinamide D-ribonucleotide <=> Diphosphate + NAD+ (R00137, EC 2.7.7.18). Catalysed by nicotinate-nucleotide adenylyltransferase: nadD.
NAD+ => NADP+. ATP + NAD+ <=> ADP + NADP+ (R00104, EC 2.7.1.23). Catalysed by NAD+ kinase: MM35RIKEN_06080.
NAD+ => Nicotinamide. NAD+ + Histone N6-acetyl-L-lysine + H2O <=> Nicotinamide + Histone-L-lysine + O-Acetyl-ADP-ribose + H+ (R10633, EC 2.3.1.286). Catalysed by NAD-dependent protein deacetylase/lipoamidase: cobB (MM35RIKEN_07470).
NAD+ => Nicotinamide. NAD+ + Protein N6-acetyl-L-lysine + H2O <=> Nicotinamide + Protein lysine + O-Acetyl-ADP-ribose + H+ (R10634, EC 2.3.1.286). Catalysed by NAD-dependent protein deacetylase/lipoamidase: cobB.
Nicotinamide D-ribonucleotide => Nicotinamide-beta-riboside. Nicotinamide D-ribonucleotide + H2O <=> Nicotinamide-beta-riboside + Orthophosphate (R02323, EC 3.1.3.5). Catalysed by 5'-nucleotidase: MM35RIKEN_08900.
Nicotinamide-beta-riboside <=> Nicotinamide. Nicotinamide-beta-riboside + Orthophosphate <=> Nicotinamide + alpha-D-Ribose 1-phosphate (R02294, EC 2.4.2.1). Catalysed by purine-nucleoside phosphorylase: pupG; purine-nucleoside phosphorylase: deoD.
